One subsystem of EMBL GEMs Desulfobacter vibrioformis DSM 8776, a genome-scale metabolic model of Desulfobacter vibrioformis DSM 8776: 6 reactions and 12 genes.
The model file names no subsystems; reactions are grouped by the subsystem or pathway that their identifiers have in BiGG, VMH, KEGG or MetaCyc, so a group may be only a fragment of its pathway.

- L-Alanine <=> D-Alanine in the cytosol. Alanine racemase (EC 5.1.1.1), encoded by WP_035239121.1.
- 2-Oxoglutarate + L-Alanine <=> L-Glutamate + Pyruvate in the cytosol. L-alanine transaminase (EC 2.6.1.2), encoded by WP_035238275.1 or WP_035241766.1 or WP_035242342.1.
- 2-Oxoglutarate + L-Aspartate <=> L-Glutamate + Oxaloacetate in the cytosol. Aspartate transaminase (EC 2.6.1.1), encoded by WP_035235354.1 or WP_035237791.1 or WP_035239590.1 or WP_035239975.1 or WP_035241766.1.
- 4-Phospho-L-aspartate + H+ + NADPH => L-Aspartate 4-semialdehyde + NADP+ + Phosphate in the cytosol. Aspartate semialdehyde dehydrogenase  irreversible (EC 1.2.1.11), encoded by WP_035239144.1.
- L-Aspartate + ATP + L-Glutamine + H2O => AMP + L-Asparagine + L-Glutamate + H+ + Diphosphate in the cytosol. Asparagine synthase (glutamine-hydrolysing) (EC 6.3.5.4), encoded by WP_035235960.1 or WP_084691886.1.
- L-Aspartate => Fumarate + Ammonium in the cytosol. L-aspartase (EC 4.3.1.1), encoded by WP_084691835.1.

Subsystem: Alanine and Aspartate Metabolism